L-tyrosine biosynthesis in Thamnocephalis sphaerospora

Class: Amino-acid biosynthesis. Proteins placed by automatic annotation (unreviewed entries).

Sub-pathway: (4-hydroxyphenyl)pyruvate from prephenate (NADP(+) route)
Step 1 of 1: prephenate dehydrogenase (NADP(+)) (EC 1.3.1.13). Genes: THASP1DRAFT_31327 (A0A4P9XLU9)
  prephenate + NADP(+) = 3-(4-hydroxyphenyl)pyruvate + CO2 + NADPH [RHEA:21640]
